Thiamine diphosphate biosynthesis in Dermatophilus congolensis

Class: Cofactor biosynthesis. Proteins placed by automatic annotation (unreviewed entries).

Sub-pathway: 4-amino-2-methyl-5-diphosphomethylpyrimidine from 5-amino-1-(5-phospho-D-ribosyl)imidazole
Step 2 of 3: hydroxymethylpyrimidine kinase (EC 2.7.1.49); phosphooxymethylpyrimidine kinase (EC 2.7.4.7). Genes: thiD (SAMEA4475696_00003, A0A239V2S4)
  4-amino-5-hydroxymethyl-2-methylpyrimidine + ATP = 4-amino-2-methyl-5-(phosphooxymethyl)pyrimidine + ADP + H(+) [RHEA:23096]
  4-amino-2-methyl-5-(phosphooxymethyl)pyrimidine + ATP = 4-amino-2-methyl-5-(diphosphooxymethyl)pyrimidine + ADP [RHEA:19893]

Sub-pathway: 4-methyl-5-(2-phosphoethyl)-thiazole from 5-(2-hydroxyethyl)-4-methylthiazole
Step 1 of 1: hydroxyethylthiazole kinase (EC 2.7.1.50). Genes: thiM (SAMEA4475696_00001, A0A239V2V2)
  5-(2-hydroxyethyl)-4-methylthiazole + ATP = 4-methyl-5-(2-phosphooxyethyl)-thiazole + ADP + H(+) [RHEA:24212]

Sub-pathway: thiamine phosphate from 4-amino-2-methyl-5-diphosphomethylpyrimidine and 4-methyl-5-(2-phosphoethyl)-thiazole
Step 1 of 1: thiamine phosphate synthase (EC 2.5.1.3). Genes: thiE_2 (SAMEA4475696_00563, A0A239VBU1)
  4-methyl-5-(2-phosphooxyethyl)-thiazole + 4-amino-2-methyl-5-(diphosphooxymethyl)pyrimidine + H(+) = thiamine phosphate + diphosphate [RHEA:22328]
  2-[(2R,5Z)-2-carboxy-4-methylthiazol-5(2H)-ylidene]ethyl phosphate + 4-amino-2-methyl-5-(diphosphooxymethyl)pyrimidine + 2 H(+) = thiamine phosphate + CO2 + diphosphate [RHEA:47844]
  2-(2-carboxy-4-methylthiazol-5-yl)ethyl phosphate + 4-amino-2-methyl-5-(diphosphooxymethyl)pyrimidine + 2 H(+) = thiamine phosphate + CO2 + diphosphate [RHEA:47848]
Step 1 of 1: thiamine phosphate synthase (EC 2.5.1.3). Genes: thiE_1 (SAMEA4475696_00002, A0A239V2R3)
  4-methyl-5-(2-phosphooxyethyl)-thiazole + 4-amino-2-methyl-5-(diphosphooxymethyl)pyrimidine + H(+) = thiamine phosphate + diphosphate [RHEA:22328]
  2-(2-carboxy-4-methylthiazol-5-yl)ethyl phosphate + 4-amino-2-methyl-5-(diphosphooxymethyl)pyrimidine + 2 H(+) = thiamine phosphate + CO2 + diphosphate [RHEA:47848]
  2-[(2R,5Z)-2-carboxy-4-methylthiazol-5(2H)-ylidene]ethyl phosphate + 4-amino-2-methyl-5-(diphosphooxymethyl)pyrimidine + 2 H(+) = thiamine phosphate + CO2 + diphosphate [RHEA:47844]

Sub-pathway: thiamine diphosphate from thiamine phosphate
Step 1 of 1: thiamine-phosphate kinase (EC 2.7.4.16). Genes: thiL (SAMEA4475696_01046, A0A239VE78)
  thiamine phosphate + ATP = thiamine diphosphate + ADP [RHEA:15913]

Not placed at a step:
Member: pyridoxal kinase (EC 2.7.1.35). Genes: pdxK (SAMEA4475696_00238, A0A239V878)
  pyridoxal + ATP = pyridoxal 5'-phosphate + ADP + H(+) [RHEA:10224]
Member: thiazole synthase (EC 2.8.1.10). Genes: thiG (SAMEA4475696_00560, A0A239VAZ1)
  [ThiS sulfur-carrier protein]-C-terminal-Gly-aminoethanethioate + 2-iminoacetate + 1-deoxy-D-xylulose 5-phosphate = [ThiS sulfur-carrier protein]-C-terminal Gly-Gly + 2-[(2R,5Z)-2-carboxy-4-methylthiazol-5(2H)-ylidene]ethyl phosphate + 2 H2O + H(+) [RHEA:26297]
